L-tryptophan degradation via kynurenine pathway in Knoellia subterranea KCTC 19937

Class: Amino-acid degradation. Proteins placed by automatic annotation (unreviewed entries).

Sub-pathway: L-kynurenine from L-tryptophan
Step 1 of 2: tryptophan 2,3-dioxygenase (EC 1.13.11.11). Genes: kynA (N803_12205, A0A0A0JK54)
  L-tryptophan + O2 = N-formyl-L-kynurenine [RHEA:24536]
